Organism: Mus musculus
Source: Rat Genome Database disease ontology annotations
Evidence codes: ISO sequence orthology

Genes annotated directly (1):
- Nog (noggin): ISO from OMIM; ISO from ClinVar PMID:10080184

Disease: proximal symphalangism 1
A proximal symphalangism that is characterized by ankylosis of the proximal interphalangeal joints, carpal and tarsal bone fusion, and, in some cases, conductive deafness and that has material basis in heterozygous mutation in the NOG gene on chromosome 17q22.
Identifier: DOID:0080787
Synonyms: proximal symphalangism, 1A; SYM1; SYM1A
Parent terms: is a proximal symphalangism
